# Secondary metabolism > terpenoids > isoprenyl diphosphate biosynthesis > geranyl diphosphate synthase complex > catalytic subunit LSU/IDS11

Organism: Durio zibethinus
Source: MapMan bin assignment (PLAZA 5.0)

Genes assigned to this bin (2):
- Duzib147G0879
- Duzib264G0658

Identifier: 9.1.3.1.1
Parent bin: Secondary metabolism > terpenoids > isoprenyl diphosphate biosynthesis > geranyl diphosphate synthase complex
